One subsystem of EMBL GEMs Winogradskyella jejuensis DSM 25330, a genome-scale metabolic model of Winogradskyella jejuensis DSM 25330: 7 reactions and 8 genes.
The model file names no subsystems; reactions are grouped by the subsystem or pathway that their identifiers have in BiGG, VMH, KEGG or MetaCyc, so a group may be only a fragment of its pathway.

- Isocitrate → Glyoxylate + Succinate in the cytosol. Isocitrate lyase (EC 4.1.3.1), encoded by WP_073086920.1.
- Acetyl-CoA + Glyoxylate + H2O → Coenzyme A + H+ + L-Malate in the cytosol. Malate synthase (EC 2.3.3.9), encoded by WP_073086922.1.
- L-Malate + Nicotinamide adenine dinucleotide phosphate → CO2 + Nicotinamide adenine dinucleotide phosphate - reduced + Pyruvate in the cytosol. Malic enzyme (NADP) (EC 1.1.1.40), encoded by WP_073083189.1.
- H2O + Diphosphate → H+ + 2 Phosphate in the cytosol. Inorganic diphosphatase (EC 3.6.1.1), encoded by WP_073082804.1 or WP_073084769.1 or WP_073086363.1.
- H2O + Inorganic triphosphate → H+ + Phosphate + Diphosphate in the cytosol. Inorganic triphosphatase (EC 3.6.1.25), encoded by WP_073082804.1 or WP_073086363.1.
- CO2 + H2O + Phosphoenolpyruvate → H+ + Oxaloacetate + Phosphate in the cytosol. Phosphoenolpyruvate carboxylase (EC 4.1.1.31), encoded by WP_073083515.1.
- ATP + Oxaloacetate → ADP + CO2 + Phosphoenolpyruvate in the cytosol. Phosphoenolpyruvate carboxykinase (EC 4.1.1.49), encoded by WP_073087458.1.

Genes: WP_073086920.1, WP_073086922.1, WP_073083189.1, WP_073082804.1, WP_073084769.1, WP_073086363.1, WP_073083515.1, WP_073087458.1

Subsystem: Anaplerotic Reactions